EMBL GEMs Friedmanniella flava CGMCC 4 6856: TCA cycle
Organism: Friedmanniella flava CGMCC 4 6856
4 reactions and 5 genes.
The model file names no subsystems; reactions are grouped by the subsystem or pathway that their identifiers have in BiGG, VMH, KEGG or MetaCyc, so a group may be only a fragment of its pathway.

1. 2-oxoglutarate synthase (rev), EC 1.2.7.3
   2-Oxoglutarate + Coenzyme A + H+ + Oxidized ferredoxin => CO2 + Succinyl-CoA + Reduced ferredoxin  (cytosol)

2. Pyruvate carboxylase, EC 6.4.1.1
   ATP + Bicarbonate + Pyruvate => ADP + H+ + Oxaloacetate + Phosphate  (cytosol)
   Genes: WP_091185465.1 or WP_091186950.1

3. Pyruvate dehydrogenase (dihydrolipoamide dehydrogenase) reversible, EC 1.8.1.4
   Nicotinamide adenine dinucleotide + Dihydrolipoamide => H+ + Nicotinamide adenine dinucleotide - reduced + Lipoamide  (cytosol)
   Genes: WP_091179327.1 or WP_091183366.1 or WP_091184249.1

4. Oxoglutarate dehydrogenase (lipoamide), EC 1.2.4.2
   2-Oxoglutarate + H+ + Lipoamide <=> CO2 + S Succinyldihydrolipoamide  (cytosol)